MapMan bin: Photosynthesis > calvin cycle > ribulose-1,5-bisphosphat carboxylase/oxygenase (RuBisCo) activity > RuBisCo heterodimer
Species: Asparagus officinalis
Database: MapMan bin assignment (PLAZA 5.0)
Identifier: 1.2.1.1
Parent bin: Photosynthesis > calvin cycle > ribulose-1,5-bisphosphat carboxylase/oxygenase (RuBisCo) activity
Child terms with annotated genes: Photosynthesis > calvin cycle > ribulose-1,5-bisphosphat carboxylase/oxygenase (RuBisCo) activity > RuBisCo heterodimer > small subunit (3)

Photosynthesis > calvin cycle > ribulose-1,5-bisphosphat carboxylase/oxygenase (RuBisCo) activity > RuBisCo heterodimer > small subunit (3):
evm.TU.AsparagusV1_05.2462.V1.1 evm.TU.AsparagusV1_01.2995.V1.1 evm.TU.AsparagusV1_01.2996.V1.1
